Pathway: Porphyrin metabolism - Odobenus rosmarus divergens (Pacific walrus)
KEGG pathway oro00860
Organism: Odobenus rosmarus divergens (Pacific walrus) (Eukaryotes > Animals > Mammals > Carnivora)
Derived from the reference map by orthology, which does not show that the pathway is active here.
Class: Metabolism > Metabolism of cofactors and vitamins

## Heme biosynthesis, animals and fungi, glycine => heme (module M00868, complete in this genome)
1) Glycine => 5-Aminolevulinate. Succinyl-CoA + Glycine <=> 5-Aminolevulinate + CoA + CO2 (R00830, EC 2.3.1.37). Catalysed by 5-aminolevulinate synthase: ALAS1 (101370846), ALAS2 (101377080).
2) 5-Aminolevulinate => Porphobilinogen. 2 5-Aminolevulinate <=> Porphobilinogen + 2 H2O (R00036, EC 4.2.1.24). Catalysed by porphobilinogen synthase: ALAD (101363777).
3) Porphobilinogen => Hydroxymethylbilane. 4 Porphobilinogen + H2O <=> Hydroxymethylbilane + 4 Ammonia (R00084, EC 2.5.1.61). Catalysed by hydroxymethylbilane synthase: HMBS (101380261).
4) Hydroxymethylbilane => Uroporphyrinogen III. Hydroxymethylbilane <=> Uroporphyrinogen III + H2O (R03165, EC 4.2.1.75). Catalysed by uroporphyrinogen-III synthase: UROS (101363136).
5) Uroporphyrinogen III => Coproporphyrinogen III. Uroporphyrinogen III <=> Coproporphyrinogen III + 4 CO2 (R03197, EC 4.1.1.37). Catalysed by uroporphyrinogen decarboxylase: UROD (101382719).
6) Coproporphyrinogen III => Protoporphyrinogen IX. Coproporphyrinogen III + Oxygen <=> Protoporphyrinogen IX + 2 CO2 + 2 H2O (R03220, EC 1.3.3.3). Catalysed by coproporphyrinogen III oxidase: CPOX (101385028).
7) Protoporphyrinogen IX => Protoporphyrin. Protoporphyrinogen IX + 3 Oxygen <=> Protoporphyrin + 3 Hydrogen peroxide (R03222, EC 1.3.3.4). Catalysed by protoporphyrinogen/coproporphyrinogen III oxidase: PPOX (101366508).
8) Protoporphyrin => Heme. Protoporphyrin + Fe2+ <=> Heme + 2 H+ (R00310, EC 4.98.1.1). Catalysed by protoporphyrin/coproporphyrin ferrochelatase: FECH (101386615).

## Heme biosynthesis, bacteria, glutamyl-tRNA => coproporphyrin III => heme (module M00926, partly present)
1) L-Glutamyl-tRNA(Glu) => (S)-4-Amino-5-oxopentanoate. Reaction R04109. No gene is listed for this step.
2) (S)-4-Amino-5-oxopentanoate => 5-Aminolevulinate. Reaction R02272. No gene is listed for this step.
3) 5-Aminolevulinate => Porphobilinogen. Reaction R00036 (ALAD), as in step 2 of module M00868.
4) Porphobilinogen => Hydroxymethylbilane. Reaction R00084 (HMBS), as in step 3 of module M00868.
5) Hydroxymethylbilane => Uroporphyrinogen III. Reaction R03165 (UROS), as in step 4 of module M00868.
6) Uroporphyrinogen III => Coproporphyrinogen III. Reaction R03197 (UROD), as in step 5 of module M00868.
7) Coproporphyrinogen III => Coproporphyrin III. Coproporphyrinogen III + 3 Oxygen <=> Coproporphyrin III + 3 Hydrogen peroxide (R04178, EC 1.3.3.15). Catalysed by protoporphyrinogen/coproporphyrinogen III oxidase: PPOX.
8) Coproporphyrin III => Fe-coproporphyrin III. Fe-coproporphyrin III + 2 H+ <=> Coproporphyrin III + Fe2+ (R11329, EC 4.99.1.9). Catalysed by protoporphyrin/coproporphyrin ferrochelatase: FECH.
9) Fe-coproporphyrin III => Heme. Reaction R11522. No gene is listed for this step.

## Further reactions
- L-Glutamate => L-Glutamyl-tRNA(Glu). tRNA(Glu) + L-Glutamate + ATP <=> L-Glutamyl-tRNA(Glu) + Diphosphate + AMP (R05578, EC 6.1.1.17). Catalysed by glutamyl-tRNA synthetase: EARS2 (101383083); bifunctional glutamyl/prolyl-tRNA synthetase: EPRS1 (101362412).
- Cob(II)yrinate a,c diamide => Adenosyl cobyrinate a,c diamide. 2 ATP + 2 Cob(II)yrinate a,c diamide + [Reduced NADPH---hemoprotein reductase] <=> 2 Triphosphate + 2 Adenosyl cobyrinate a,c diamide + [Oxidized NADPH---hemoprotein reductase] (R12184, EC 2.5.1.17). Catalysed by cob(I)alamin adenosyltransferase: MMAB (101367140).
- Cob(I)yrinate a,c diamide => Adenosyl cobyrinate a,c diamide. Cob(I)yrinate a,c diamide + ATP <=> Adenosyl cobyrinate a,c diamide + Triphosphate (R05220, EC 2.5.1.17). Catalysed by cob(I)alamin adenosyltransferase: MMAB.
- Uroporphyrinogen I => Coproporphyrinogen I. Uroporphyrinogen I <=> Coproporphyrinogen I + 4 CO2 (R04972, EC 4.1.1.37). Catalysed by uroporphyrinogen decarboxylase: UROD.
- Heme <=> Biliverdin + Fe2+. Heme + 3 [Reduced NADPH---hemoprotein reductase] + 3 Oxygen <=> Biliverdin + CO + Fe2+ + 3 [Oxidized NADPH---hemoprotein reductase] + 3 H2O (R00311, EC 1.14.14.18). Catalysed by heme oxygenase 1: HMOX1 (101364369); heme oxygenase 2: HMOX2 (101367073).
- Fe2+ => Fe3+. Oxygen + 4 Fe2+ + 4 H+ <=> 4 Fe3+ + 2 H2O (R00078, EC 1.16.3.1). Catalysed by ferritin heavy chain: FTH1 (101363158), 101370359, 101382462; ceruloplasmin: 101373931, 101374227; ferritin light chain: FTL (101371065); hephaestin: HEPH (101367559), HEPHL1 (101368855); ferritin, mitochondrial: FTMT (101374213); frataxin: FXN (101371865).
- Biliverdin => Bilirubin. Bilirubin + NAD+ <=> Biliverdin + NADH + H+ (R02391, EC 1.3.1.24). Catalysed by biliverdin reductase: BLVRA (101385773); biliverdin reductase / flavin reductase: BLVRB (101371765).
- Bilirubin => Bilirubin beta-diglucuronide. 2 UDP-glucuronate + Bilirubin <=> 2 UDP + Bilirubin beta-diglucuronide (R02389, EC 2.4.1.17). Catalysed by glucuronosyltransferase: 101379176, 101380145, 101380276.
- Bilirubin beta-diglucuronide => D-Urobilinogen. Bilirubin beta-diglucuronide + 2 H2O + 3 Reduced acceptor <=> D-Urobilinogen + 2 D-Glucuronate + 3 Acceptor (R04979, EC 3.2.1.31). Catalysed by beta-glucuronidase: GUSB (101365214).
- Biliverdin => Bilirubin. Bilirubin + NADP+ <=> Biliverdin + NADPH + H+ (R02393, EC 1.3.1.24). Catalysed by biliverdin reductase: BLVRA; biliverdin reductase / flavin reductase: BLVRB.
- Heme => Cytochrome c. Cytochrome c <=> Apocytochrome c + Heme (R02480, EC 4.4.1.17). Catalysed by cytochrome c heme-lyase: 101380132.
- Heme => Heme O. Heme + H2O + trans,trans-Farnesyl diphosphate <=> Heme O + Diphosphate (R07411, EC 2.5.1.141). Catalysed by heme o synthase: 101374864.
- Heme O => Heme A. Heme O + H2O + 2 Acceptor <=> Heme A + 2 Reduced acceptor (R07412, EC 1.17.99.9). Catalysed by heme a synthase: COX15 (101386587).
- Cob(I)alamin => Cobamide coenzyme. ATP + Cob(I)alamin <=> Triphosphate + Cobamide coenzyme (R01492, EC 2.5.1.17). Catalysed by cob(I)alamin adenosyltransferase: MMAB.
- Cobinamide => Adenosyl cobinamide. ATP + Cobinamide <=> Triphosphate + Adenosyl cobinamide (R07268, EC 2.5.1.17). Catalysed by cob(I)alamin adenosyltransferase: MMAB.

## Modules complete in this genome
- Heme biosynthesis, animals and fungi, glycine => heme (M00868)
